Tyrosine metabolism in Clostridium cavendishii DSM 21758
Subsystem of EMBL GEMs Clostridium cavendishii DSM 21758, a genome-scale metabolic model of Clostridium cavendishii DSM 21758. It holds 3 reactions and 1 gene.
The model file names no subsystems; reactions are grouped by the subsystem or pathway that their identifiers have in BiGG, VMH, KEGG or MetaCyc, so a group may be only a fragment of its pathway.

1. 4 carboxy 2 hydroxymuconate 6 semialdehyde dehydrogenase (4C2HM6SADH), EC 1.2.1.60
   H2O + NAD+ + 2-Hydroxy-5-carboxymethylmuconate-Semialdehyde -> 2 H+ + NADH + 5-Carboxymethyl-2-hydroxymuconate  (cytosol)

2. 5 carboxymethyl 2 hydroxymuconate delta isomerase (5CM2HMUDI), EC 5.3.3.10
   5-Carboxymethyl-2-hydroxymuconate -> 5-Carboxy-2-oxohept-3-enedioate  (cytosol)

3. 2-hydroxyhepta-2,4-diene-1,7-dioate isomerase (HHDDI)
   2-Hydroxyhepta-2-4-dienedioate <-> 2-Oxohept-3-ene-1,7-dioate  (cytosol)
   Genes: WP_072986023.1